Organism: Spirodela polyrhiza
Source: MapMan bin assignment (PLAZA 5.0)

Genes assigned to this bin (1):
- Spipo12G0008900

MapMan bin: Cytoskeleton organisation > actin and tubulin folding > CCT chaperonin folding complex > subunit eta (CCT7)
Identifier: 20.3.1.7
Parent bin: Cytoskeleton organisation > actin and tubulin folding > CCT chaperonin folding complex
